A KEGG organism pathway
Organism: Hyalella azteca (Eukaryotes > Animals > other Arthropods > Crustaceans)
Projected from a reference pathway through KEGG orthologs, so not all of it need apply to this organism.

## Genes
  108666477: collagen alpha-1(V) chain isoform X1 [K19721]
  108671327: collagen alpha-1(XI) chain [K19721]
  108678767: uncharacterized protein LOC108678767 [K19721]
  108681037: collagen alpha-1(IX) chain isoform X1 [K08131]
  Tsp (108683238): cartilage oligomeric matrix protein isoform X1 [K04659]
  108669757: fibrillin-2 [K23342]
  108666466: collagen alpha-2(IV) chain [K06237]
  108666468: collagen alpha-5(IV) chain [K06237]
  108670108: uncharacterized protein LOC108670108 [K17307]
  108683347: fibrillin-3 isoform X3 [K17307]
  108672425: nidogen [K06826]
  108678093: agrin [K06254]
  108668909: laminin subunit alpha-2 [K05637]
  108677640: integrin alpha-PS1 [K06487]
  108664561: LOW QUALITY PROTEIN: integrin beta-PS-like [K05719]
  108683100: integrin beta-PS [K05719]
  rhea (108678172): talin-2 isoform X1 [K06271]
  108669732: actin-5C [K05692]
  108673879: actin, muscle-type A2 isoform X1 [K05692]
  108673880: actin-5, muscle-specific [K05692]
  108673882: actin, muscle isoform X1 [K05692]
  108673883: actin-5, muscle-specific-like [K05692]
  108673885: actin, muscle [K05692]
  Scgalpha (108679646): alpha-sarcoglycan [K27061]
  Scgbeta (108673197): beta-sarcoglycan [K12566]
  108665472: zeta-sarcoglycan [K12563]
  108680238: uncharacterized protein LOC108680238 isoform X1 [K22194]
  Syn1 (108676119): beta-2-syntrophin isoform X2 [K24064]
  Atpalpha (108679958): sodium/potassium-transporting ATPase subunit alpha isoform X1 [K01539; EC 7.2.2.13]
  108673461: sodium/potassium-transporting ATPase subunit beta [K01540]
  108677841: sodium/potassium-transporting ATPase subunit beta [K01540]
  alpha-Spec (108677221): spectrin alpha chain isoform X1 [K06114]
  kst (108676463): LOW QUALITY PROTEIN: spectrin beta chain, non-erythrocytic 1 [K06115]
  108676476: spectrin beta chain, erythrocytic [K06115]
  beta-Spec (108677017): spectrin beta chain isoform X1 [K06115]
  108673230: cysteine and glycine-rich protein 2-like [K09377]
  108679169: uncharacterized protein LOC108679169 isoform X1 [K09377]
  Mhc (108678476): myosin heavy chain, muscle isoform X1 [K17751]
  zip (108679695): myosin heavy chain, non-muscle isoform X1 [K10352]
  TpnT (108676898): LOW QUALITY PROTEIN: troponin T [K12046]
  Tm1 (108681051): tropomyosin isoform X1 [K10373]
  cpa (108672571): F-actin-capping protein subunit alpha [K10364]
  cpb (108676764): F-actin-capping protein subunit beta [K10365]
  tmod (108672494): tropomodulin isoform X1 [K10370]
  108679212: formin-like protein [K23957]
  form3 (108671794): uncharacterized protein LOC108671794 isoform X1 [K23958]
  DAAM (108669132): uncharacterized protein LOC108669132 [K04512]
  dia (108664668): protein diaphanous [K05745]
  Eno (108664702): enolase isoform X1 [K01689; EC 4.2.1.11]
  108669542: uncharacterized protein LOC108669542 isoform X1 [K09255]
  108672059: AMP deaminase 2-like [K01490; EC 3.5.4.6]
  Tmem43 (108678685): transmembrane protein 43 homolog [K27488]
  108668053: delta(14)-sterol reductase TM7SF2 [K19532; EC 1.3.1.70]
  108681365: lamin Dm0 [K07611]

Name of this pathway: Cytoskeleton in muscle cells - Hyalella azteca
KEGG pathway hazt04820
Class: Cellular Processes > Cell motility
